One subsystem of AGORA2 Streptococcus anginosus F0211, a genome-scale metabolic model of Streptococcus anginosus F0211, version 2.01: 4 reactions and 6 genes.

1. Adenine Phosphoribosyltransferase, EC 2.4.2.7, 2.4.2.8
   Adenine + 5-Phospho-alpha-D-ribose 1-diphosphate -> AMP + Diphosphate  (cytosol)
   Genes: EL079_RS04295 or HMPREF0813_RS01080

2. Guanine Phosphoribosyltransferase, EC 2.4.2.22, 2.4.2.7, 2.4.2.8
   Guanine + 5-Phospho-alpha-D-ribose 1-diphosphate -> GMP + Diphosphate  (cytosol)
   Genes: HMPREF0813_RS07320

3. Hypoxanthine Phosphoribosyltransferase (Hypoxanthine), EC 2.4.2.8
   Hypoxanthine + 5-Phospho-alpha-D-ribose 1-diphosphate -> IMP + Diphosphate  (cytosol)
   Genes: HMPREF0813_RS07320

4. uracil phosphoribosyltransferase, EC 2.4.2.9
   5-Phospho-alpha-D-ribose 1-diphosphate + uracil -> Diphosphate + UMP  (cytosol)
   Genes: HMPREF0813_RS02245 and (HMPREF0813_RS02245 or HMPREF0813_RS03210 or upp)

Subsystem: Nucleotide salvage pathway